Tetrahydrofolate biosynthesis in Roseospira navarrensis

Class: Cofactor biosynthesis. Proteins placed by automatic annotation (unreviewed entries).

Sub-pathway: 2-amino-4-hydroxy-6-hydroxymethyl-7,8-dihydropteridine diphosphate from 7,8-dihydroneopterin triphosphate
Step 3 of 4: dihydroneopterin aldolase (EC 4.1.2.25). Genes: folB (GHC57_05920, A0A7X2D3X0)
  7,8-dihydroneopterin = 6-hydroxymethyl-7,8-dihydropterin + glycolaldehyde [RHEA:10540]

Sub-pathway: 7,8-dihydrofolate from 2-amino-4-hydroxy-6-hydroxymethyl-7,8-dihydropteridine diphosphate and 4-aminobenzoate
Step 2 of 2: tetrahydrofolate synthase (EC 6.3.2.17); dihydrofolate synthase (EC 6.3.2.12). Genes: GHC57_15920 (A0A7X1ZG87)
  (6S)-5,6,7,8-tetrahydrofolyl-(gamma-L-Glu)(n) + L-glutamate + ATP = (6S)-5,6,7,8-tetrahydrofolyl-(gamma-L-Glu)(n+1) + ADP + phosphate + H(+) [RHEA:10580]
  7,8-dihydropteroate + L-glutamate + ATP = 7,8-dihydrofolate + ADP + phosphate + H(+) [RHEA:23584]
  10-formyltetrahydrofolyl-(gamma-L-Glu)(n) + L-glutamate + ATP = 10-formyltetrahydrofolyl-(gamma-L-Glu)(n+1) + ADP + phosphate + H(+) [RHEA:51904]
  (6R)-5,10-methylenetetrahydrofolyl-(gamma-L-Glu)(n) + L-glutamate + ATP = (6R)-5,10-methylenetetrahydrofolyl-(gamma-L-Glu)(n+1) + ADP + phosphate + H(+) [RHEA:51912]

Not placed at a step:
Other members. Genes: folK (GHC57_09145, A0A7X1ZDR5)
